Mycoplasma capricolum subsp. capripneumoniae 8991

Carbohydrate-active enzymes of this genome, by CAZy family (locus or protein name [GenBank protein]).
Taxonomy ID: 40480
Lineage: cellular organisms; Bacteria; Bacillati; Mycoplasmatota; Mollicutes; Mycoplasmatales; Mycoplasmataceae; Mycoplasma; Mycoplasma mycoides group; Mycoplasma capricolum
Glycoside Hydrolases (GH) in 3 proteins; GlycosylTransferases (GT) in 2 proteins; Carbohydrate Esterases (CE) in 1 proteins; Carbohydrate-Binding Modules (CBM) in 1 proteins

GH13 (1): FOY63_00955 [QIN42880.1]
GH31 (1): FOY63_00830 [QIN42863.1]
GT2 (1): FOY63_00365 [QIN42784.1]
GTnc (1): FOY63_03730 [QIN43307.1]
CE9 (1): FOY63_02335 (NagA) [QIN43090.1]
CBM34+GH13 (1): FOY63_00915 [QIN42878.1]